Pathway: Mismatch repair - Periweissella cryptocerci
KEGG pathway wei03430
Organism: Periweissella cryptocerci (Prokaryotes > Bacteria > Bacilli > Periweissella)
Derived from the reference map by orthology, which does not show that the pathway is active here.
Only part of this genome's gene assignments is listed here.
Class: Genetic Information Processing > Replication and repair

DNA mismatch repair (MMR) is a highly conserved biological pathway that plays a key role in maintaining genomic stability. MMR corrects DNA mismatches generated during DNA replication, thereby preventing mutations from becoming permanent in dividing cells. MMR also suppresses homologous recombination and was recently shown to play a role in DNA damage signaling. Defects in MMR are associated with genome-wide instability, predisposition to certain types of cancer including HNPCC, resistance to certain chemotherapeutic agents, and abnormalities in meiosis and sterility in mammalian systems. The Escherichia coli MMR pathway has been extensively studied and is well characterized. In E. coli, the mismatch-activated MutS-MutL-ATP complex licenses MutH to incise the nearest unmethylated GATC sequence. UvrD and an exonuclease generate a gap. This gap is filled by pol III and DNA ligase. The GATC sites are then methylated by Dam. Several human MMR proteins have been identified based on their homology to E. coli MMR proteins. These include human homologs of MutS and MutL. Although E. coli MutS and MutL proteins are homodimers, human MutS and MutL homologs are heterodimers. The role of hemimethylated dGATC sites as a signal for strand discrimination is not conserved from E. coli to human. Human MMR is presumed to be nick-directed in vivo, and is thought to discriminate daughter and template strands using a strand-specific nick.

Genes
- ligA (EQG49_08950): NAD-dependent DNA ligase LigA [K01972; EC 6.5.1.2]
- dnaE (EQG49_11395): DNA polymerase III subunit alpha [K02337; EC 2.7.7.7]
- dnaN (EQG49_07200): DNA polymerase III subunit beta [K02338; EC 2.7.7.7]
- holA (EQG49_11360): DNA polymerase III subunit delta [K02340; EC 2.7.7.7]
- holB (EQG49_08825): DNA polymerase III subunit delta' [K02341; EC 2.7.7.7]
- EQG49_03700: exonuclease [K02342; EC 2.7.7.7]
- EQG49_10010: hypothetical protein [K02342; EC 2.7.7.7]
- dnaX (EQG49_04665): DNA polymerase III subunit gamma/tau [K02343; EC 2.7.7.7]
- EQG49_00340: single-stranded DNA-binding protein [K03111]
- ssb (EQG49_02460): single-stranded DNA-binding protein [K03111]
- ssb (EQG49_07130): single-stranded DNA-binding protein [K03111]
- ssb (EQG49_11105): single-stranded DNA-binding protein [K03111]
- mutS (EQG49_10040): DNA mismatch repair protein MutS [K03555]
- mutL (EQG49_10045): DNA mismatch repair endonuclease MutL [K03572]
- EQG49_09915: exodeoxyribonuclease VII large subunit [K03601; EC 3.1.11.6]
- EQG49_09920: exodeoxyribonuclease VII small subunit [K03602; EC 3.1.11.6]
- EQG49_00935: hypothetical protein [K03657; EC 5.6.2.4]
- EQG49_07920: ATP-dependent DNA helicase [K03657; EC 5.6.2.4]
- pcrA (EQG49_08945): DNA helicase PcrA [K03657; EC 5.6.2.4]
- EQG49_02185: PolC-type DNA polymerase III [K03763; EC 2.7.7.7]
- EQG49_11800: DNA adenine methylase [K06223; EC 2.1.1.72]
- EQG49_11440: endonuclease MutS2 [K07456]
- recJ (EQG49_02620): single-stranded-DNA-specific exonuclease RecJ [K07462; EC 3.1.-.-]
